FMN biosynthesis in Vagococcus carniphilus

Class: Cofactor biosynthesis. Proteins placed by automatic annotation (unreviewed entries).

Sub-pathway: FMN from riboflavin (ATP route)
Step 1 of 1: riboflavin kinase (EC 2.7.1.26); FAD synthase (EC 2.7.7.2). Genes: CBF28_02250 (A0A430B7S3)
  riboflavin + ATP = FMN + ADP + H(+) [RHEA:14357]
  FMN + ATP + H(+) = FAD + diphosphate [RHEA:17237]
